Carbohydrate-active enzymes of one genome, by CAZy family (locus or protein name [GenBank protein]).
Glycoside Hydrolases (GH) in 31 proteins; GlycosylTransferases (GT) in 36 proteins; Carbohydrate Esterases (CE) in 2 proteins; Carbohydrate-Binding Modules (CBM) in 12 proteins

GH1
  RSK81_09145 (LacG) [WNU94213.1]
  RSK81_10650 [WNU94489.1]
  RSK81_10565 [WNU94472.1]
  RSK81_06165 [WNU93662.1]
GH3
  RSK81_05485 [WNU95851.1]
GH8
  RSK81_11575 [WNU94663.1]
GH13
  RSK81_05205 (GtfA) [WNU95797.1]
  RSK81_05295 [WNU95815.1]
  RSK81_09385 (TreC) [WNU94260.1]
GH20
  RSK81_06140 [WNU93657.1]
GH23
  RSK81_06205 [WNU93669.1]
GH25
  RSK81_08375 [WNU94065.1]
  RSK81_04545 [WNU95673.1]
GH32
  RSK81_02400 [WNU95259.1]
GH35
  RSK81_00370 [WNU94879.1]
  RSK81_11140 [WNU94582.1]
GH36
  RSK81_05185 [WNU95793.1]
  RSK81_10460 [WNU94452.1]
GH70
  RSK81_03075 [WNU95391.1]
GH73
  RSK81_12120 [WNU94753.1]
  RSK81_05630 [WNU95878.1]
GH77
  RSK81_00555 (MalQ) [WNU94914.1]
GHnc
  RSK81_07515 [WNU93905.1]
  RSK81_03735 [WNU95518.1]
GT1
  RSK81_07010 [WNU93815.1]
GT2
  RSK81_08300 [WNU94051.1]
  RSK81_08335 [WNU94058.1]
  RSK81_11580 [WNU94664.1]
  RSK81_00780 [WNU94959.1]
  RSK81_08345 [WNU94060.1]
  RSK81_04525 [WNU95669.1]
  RSK81_10430 [WNU94446.1]
  RSK81_11120 [WNU94578.1]
  RSK81_08340 [WNU94059.1]
  RSK81_00785 [WNU94960.1]
  RSK81_07020 [WNU93816.1]
GT2+GT4
  RSK81_08320 [WNU94055.1]
GT4
  RSK81_08625 [WNU94114.1]
  RSK81_04440 (GtfA) [WNU95652.1]
  RSK81_08310 [WNU94053.1]
  RSK81_08630 [WNU94115.1]
  RSK81_08305 [WNU94052.1]
  RSK81_05285 [WNU95813.1]
GT5
  RSK81_04065 (GlgA) [WNU95584.1]
GT8
  RSK81_03515 (fragment) [WNU95476.1]
  RSK81_04445 (GtfB) [WNU95653.1]
GT8+GT8+GT101
  RSK81_04405 [WNU95645.1]
GT28
  RSK81_03235 [WNU95423.1]
GT35
  RSK81_04070 [WNU95585.1]
  RSK81_00560 (GlgP) [WNU94915.1]
GT51
  RSK81_09965 (Pbp1A) [WNU94357.1]
  RSK81_11610 (Pbp1B) [WNU94670.1]
  RSK81_00830 (Pbp2A) [WNU94969.1]
GT113
  RSK81_04410 [WNU95646.1]
GT119
  RSK81_04615 [WNU95687.1]
  RSK81_08365 [WNU94063.1]
GT131
  RSK81_00795 [WNU94962.1]
GTnc
  RSK81_08325 [WNU94056.1]
CE4
  RSK81_04980 [WNU95755.1]
CE9
  RSK81_10130 (NagA) [WNU94390.1]
CBM34+GH13
  RSK81_07960 [WNU93988.1]
CBM41+CBM41+CBM48+GH13
  RSK81_02390 [WNU95257.1]
CBM41+CBM48+GH13
  RSK81_08095 (PulA) [WNU94013.1]
CBM48+GH13
  RSK81_04050 (GlgB) [WNU95581.1]
CBM50
  RSK81_11015 [WNU94559.1]
  RSK81_00535 [WNU94910.1]
CBM50+GHnc
  RSK81_12410 (fragment) [WNU94809.1]
CBM66+GH32+CBM66
  RSK81_01900 [WNU95168.1]
CBM68+CBM48+GH13
  RSK81_00545 (PulA) [WNU94912.1]

Together, these records describe Streptococcus sp. DTU_2020_1000888_1_SI_GRL_NUU_041A.